# Biotin metabolism - Paludibacter propionicigenes
KEGG pathway ppn00780
Organism: Paludibacter propionicigenes (Prokaryotes > Bacteria > Bacteroidota > Paludibacter)
Derived from the reference map by orthology, which does not show that the pathway is active here.
Class: Metabolism > Metabolism of cofactors and vitamins

[Pimeloyl-ACP biosynthesis, BioC-BioH pathway, malonyl-ACP => pimeloyl-ACP (module M00572, partly present)]
(1) Malonyl-[acyl-carrier protein] => Malonyl-[acp] methyl ester. Reaction R09543. No gene is listed for this step.
(2) Malonyl-[acp] methyl ester => 3-Ketoglutaryl-[acp] methyl ester. Malonyl-[acp] methyl ester + Malonyl-[acyl-carrier protein] <=> 3-Ketoglutaryl-[acp] methyl ester + CO2 + Acyl-carrier protein (R10115, EC 2.3.1.179). Catalysed by 3-oxoacyl-[acyl-carrier-protein] synthase II: Palpr_2155.
(3) 3-Ketoglutaryl-[acp] methyl ester => 3-Hydroxyglutaryl-[acp] methyl ester. 3-Ketoglutaryl-[acp] methyl ester + NADPH + H+ <=> 3-Hydroxyglutaryl-[acp] methyl ester + NADP+ (R10116, EC 1.1.1.100). Catalysed by 3-oxoacyl-[acyl-carrier protein] reductase: Palpr_0380.
(4) 3-Hydroxyglutaryl-[acp] methyl ester => Enoylglutaryl-[acp] methyl ester. Reaction R10117. No gene is listed for this step.
(5) Enoylglutaryl-[acp] methyl ester => Glutaryl-[acp] methyl ester. Enoylglutaryl-[acp] methyl ester + NADPH + H+ <=> Glutaryl-[acp] methyl ester + NADP+ (R10118, EC 1.3.1.10). Catalysed by enoyl-[acyl-carrier protein] reductase I: Palpr_1739.
(6) Glutaryl-[acp] methyl ester => 3-Ketopimeloyl-[acp] methyl ester. Glutaryl-[acp] methyl ester + Malonyl-[acyl-carrier protein] <=> 3-Ketopimeloyl-[acp] methyl ester + CO2 + Acyl-carrier protein (R10119, EC 2.3.1.179). Catalysed by 3-oxoacyl-[acyl-carrier-protein] synthase II: Palpr_2155.
(7) 3-Ketopimeloyl-[acp] methyl ester => 3-Hydroxypimeloyl-[acp] methyl ester. 3-Ketopimeloyl-[acp] methyl ester + NADPH + H+ <=> 3-Hydroxypimeloyl-[acp] methyl ester + NADP+ (R10120, EC 1.1.1.100). Catalysed by 3-oxoacyl-[acyl-carrier protein] reductase: Palpr_0380.
(8) 3-Hydroxypimeloyl-[acp] methyl ester => Enoylpimeloyl-[acp] methyl ester. Reaction R10121. No gene is listed for this step.
(9) Enoylpimeloyl-[acp] methyl ester => Pimeloyl-[acyl-carrier protein] methyl ester. Enoylpimeloyl-[acp] methyl ester + NADPH + H+ <=> Pimeloyl-[acyl-carrier protein] methyl ester + NADP+ (R10122, EC 1.3.1.10). Catalysed by enoyl-[acyl-carrier protein] reductase I: Palpr_1739.
(10) Pimeloyl-[acyl-carrier protein] methyl ester => Pimeloyl-[acyl-carrier protein]. Reaction R09725. No gene is listed for this step.

[Further reactions]
* Pimeloyl-[acyl-carrier protein] => 8-Amino-7-oxononanoate. Pimeloyl-[acyl-carrier protein] + L-Alanine <=> 8-Amino-7-oxononanoate + Acyl-carrier protein + CO2 (R10124, EC 2.3.1.47). Catalysed by 8-amino-7-oxononanoate synthase: Palpr_2787.
* Pimeloyl-CoA => 8-Amino-7-oxononanoate. Pimeloyl-CoA + L-Alanine <=> 8-Amino-7-oxononanoate + CoA + CO2 (R03210, EC 2.3.1.47). Catalysed by 8-amino-7-oxononanoate synthase: Palpr_2787.
* Biotin => Biotinyl-5'-AMP. ATP + Biotin <=> Diphosphate + Biotinyl-5'-AMP (R01074, EC 6.3.4.15). Catalysed by BirA family transcriptional regulator, biotin operon repressor / biotin---[acetyl-CoA-carboxylase] ligase: Palpr_1666.
* Biotinyl-5'-AMP => Holo-[carboxylase]. Biotinyl-5'-AMP + Apo-[carboxylase] <=> AMP + Holo-[carboxylase] (R05145, EC 6.3.4.15). Catalysed by BirA family transcriptional regulator, biotin operon repressor / biotin---[acetyl-CoA-carboxylase] ligase: Palpr_1666.
